Photosystem I in Haliangium ochraceum DSM 14365

Genome GCF_000024805.1 (Myxococcota); 2 of 17 orthologous groups present.

- Ycf3, Photosystem I assembly protein Ycf3, contains TPR repeats (COG5713): HOCH_RS30925 (WP_012831289.1, 994 aa), HOCH_RS32050 (WP_199350992.1, 273 aa), HOCH_RS34790 (WP_012826207.1, 305 aa), HOCH_RS35020 (WP_012826489.1, 1003 aa), HOCH_RS42715 (WP_199351035.1, 290 aa)
- Ycf37, Photosystem I assembly protein Ycf37, contains TPR repeats (COG5714): HOCH_RS34435 (WP_012825526.1, 974 aa)
Not found in this genome: PsaA (COG5701), PsaB (COG5702), PsaC (COG5703), PsaD (COG5704), PsaE (COG5705), PsaF (COG5706), PsaI (COG5707), PsaJ (COG5708), PsaK (COG5709), PsaL (COG5710), PsaM (COG5711), Ycf4 (COG5712), Ycf33 (COG5715), LHCA5 (COG5743), PsaX (COG5745)
